Organism: Chlamydomonas reinhardtii
Source: MapMan bin assignment (PLAZA 5.0)

Pre-60S nuclear assembly (18):
CHLRE_01g000600v5, CHLRE_01g020950v5, CHLRE_02g104650v5, CHLRE_03g197000v5, CHLRE_04g218850v5, CHLRE_06g251350v5, CHLRE_07g340050v5, CHLRE_07g348250v5, CHLRE_07g351750v5, CHLRE_08g368500v5, CHLRE_10g417950v5, CHLRE_10g450879v5, CHLRE_10g459500v5, CHLRE_12g533050v5, CHLRE_16g683793v5, CHLRE_17g710100v5, CHLRE_17g718650v5, CHLRE_17g726650v5

Pre-60S nuclear export (8):
- CHLRE_03g161800v5 (uncharacterized protein)
- CHLRE_06g261700v5 (uncharacterized protein)
- CHLRE_09g391652v5 (uncharacterized protein)
- CHLRE_10g459600v5 (uncharacterized protein)
- CHLRE_13g604650v5 (uncharacterized protein)
- CHLRE_15g640250v5 (uncharacterized protein)
- CHLRE_16g659600v5 (uncharacterized protein)
- CHLRE_17g734628v5 (uncharacterized protein)

60S cytoplasmic maturation (8):
- CHLRE_01g017500v5 (uncharacterized protein)
- CHLRE_06g273413v5 (uncharacterized protein)
- CHLRE_07g347300v5 (uncharacterized protein)
- CHLRE_07g347400v5 (uncharacterized protein)
- CHLRE_12g507300v5 (uncharacterized protein)
- CHLRE_13g564950v5 (uncharacterized protein)
- CHLRE_13g585150v5 (uncharacterized protein)
- CHLRE_17g716400v5 (uncharacterized protein)

MapMan bin: Protein biosynthesis > ribosome biogenesis > large ribosomal subunit (LSU) > LSU processome
Identifier: 17.1.2.2
Parent bin: Protein biosynthesis > ribosome biogenesis > large ribosomal subunit (LSU)
Child terms with annotated genes: Protein biosynthesis > ribosome biogenesis > large ribosomal subunit (LSU) > LSU processome > pre-60S ribosomal subunit nuclear assembly (18); Protein biosynthesis > ribosome biogenesis > large ribosomal subunit (LSU) > LSU processome > pre-60S ribosomal subunit nuclear export (8); Protein biosynthesis > ribosome biogenesis > large ribosomal subunit (LSU) > LSU processome > 60S ribosomal subunit cytoplasmic maturation (8)
